D-galactonate degradation in Pseudoduganella lurida

Class: Carbohydrate acid metabolism. Proteins placed by automatic annotation (unreviewed entries).

Sub-pathway: D-glyceraldehyde 3-phosphate and pyruvate from D-galactonate
Step 1 of 3: galactonate dehydratase (EC 4.2.1.6). Genes: dgoD (IP91_03744, A0A562R3F9)
  D-galactonate = 2-dehydro-3-deoxy-D-galactonate + H2O [RHEA:18649]
